Organism: Methanofervidicoccus abyssi. Proteins placed by automatic annotation (unreviewed entries).

Sub-pathway: AMP from IMP
Step 1 of 2: adenylosuccinate synthase (EC 6.3.4.4). Genes: purA (MHHB_P0482, A0A401HPW3)
  IMP + L-aspartate + GTP = N(6)-(1,2-dicarboxyethyl)-AMP + GDP + phosphate + 2 H(+) [RHEA:15753]
Step 2 of 2: adenylosuccinate lyase (EC 4.3.2.2). Genes: MHHB_P1185 (A0A401HRV9)
  (2S)-2-[5-amino-1-(5-phospho-beta-D-ribosyl)imidazole-4-carboxamido]succinate = 5-amino-1-(5-phospho-beta-D-ribosyl)imidazole-4-carboxamide + fumarate [RHEA:23920]
  N(6)-(1,2-dicarboxyethyl)-AMP = fumarate + AMP [RHEA:16853]

Pathway: AMP biosynthesis via de novo pathway (purine metabolism) in Methanofervidicoccus abyssi.
